Response to Drought

Organism: Arachis hypogaea
Source: Plant Reactome R-AHY-9623744

Inferred computationally, by protein orthology, from the curated rice pathway; names of forms and residue numbers follow that pathway's proteins.

Parent pathway: Responses to stimuli: abiotic stimuli and stresses
Contains the pathways:
- HSFA7/ HSFA6B-regulatory network-induced by drought and ABA.
- Abscisic acid (ABA) mediated signaling

Participating genes (sub-pathways included) (29): LOC112696854, LOC112702477, LOC112706347, LOC112714313, LOC112715520, LOC112720432, LOC112723663, LOC112733635, LOC112734920, LOC112738297, LOC112748756, LOC112765252, LOC112766403, LOC112779146, LOC112782779, LOC112783196, LOC112785360, LOC112790473, LOC112791587, LOC112803402, arahy.Tifrunner.gnm2.ann2.Ah01g002300, arahy.Tifrunner.gnm2.ann2.Ah07g176600, arahy.Tifrunner.gnm2.ann2.Ah07g323700, arahy.Tifrunner.gnm2.ann2.Ah08g271100, arahy.Tifrunner.gnm2.ann2.Ah10g424000, arahy.Tifrunner.gnm2.ann2.Ah11g220800, arahy.Tifrunner.gnm2.ann2.Ah17g118200, arahy.Tifrunner.gnm2.ann2.Ah18g211100, arahy.Tifrunner.gnm2.ann2.Ah18g346700